beta-Lactam resistance - Dyella caseinilytica
KEGG pathway dcs01501
Organism: Dyella caseinilytica (Prokaryotes > Bacteria > other Gammaproteobacteria > Dyella)
Projected from a reference pathway through KEGG orthologs, so not all of it need apply to this organism.
Class: Human Diseases > Drug resistance: antimicrobial

Interactions and regulation (reference wiring, genes placed by orthology)
Key: -> activation, -| inhibition, => induced expression, =| repressed expression, --- binding, -+- dissociation, ..> indirect effect, -/- lost interaction, ... state change.
nagZ -| ISN74_05395 [blaI] (indirect effect)
ISN74_05395 [blaI] =| bla
ISN74_16695 [ampC] -| beta-Lactam antibiotics
beta-Lactam antibiotics -| ISN74_15655 [mrcA]; mrdA; ISN74_02375 [ftsI]; the complex of ISN74_10585 [acrB] group (ISN74_10585 [acrB], ISN74_12515 [acrB], ISN74_14275 [acrB], ISN74_17450 [acrB], ISN74_20000 [acrB]) + ISN74_10590 [acrA] group (ISN74_10590 [acrA], ISN74_12510 [acrA], ISN74_14280 [acrA], ISN74_17445 [acrA], ISN74_19995 [acrA]) + ISN74_01985 [tolC] group (ISN74_01985 [tolC], ISN74_09450 [tolC], ISN74_03235 [oprM], ISN74_06560 [oprM], ISN74_12480 [oprM], ISN74_17440 [oprM], ISN74_19990 [oprM], ISN74_20030 [oprM])
beta-Lactam antibiotics -> ISN74_00555 [ampG] (indirect effect)
beta-Lactam antibiotics -> ISN74_05390 [blaR1]/ISN74_18155 [blaR1]
ISN74_05390 [blaR1]/ISN74_18155 [blaR1] -| ISN74_05395 [blaI]
ISN74_00555 [ampG] -> nagZ (indirect effect)
bla -| beta-Lactam antibiotics

Genes
ISN74_00555: MFS transporter [K08218]
nagZ (ISN74_07470): beta-N-acetylhexosaminidase [K01207; EC 3.2.1.52]
ISN74_16695: beta-lactamase family protein [K01467; EC 3.5.2.6]
ISN74_05390: M56 family metallopeptidase [K02172]
ISN74_18155: peptidase M56 [K02172]
ISN74_05395: BlaI/MecI/CopY family transcriptional regulator [K02171]
bla (ISN74_11440): class A beta-lactamase [K17836; EC 3.5.2.6]
bla (ISN74_20970): class A beta-lactamase [K17836; EC 3.5.2.6]
ISN74_10590: efflux RND transporter periplasmic adaptor subunit [K03585]
ISN74_12510: efflux RND transporter periplasmic adaptor subunit [K03585]
ISN74_14280: efflux RND transporter periplasmic adaptor subunit [K03585]
ISN74_17445: efflux RND transporter periplasmic adaptor subunit [K03585]
ISN74_19995: efflux RND transporter periplasmic adaptor subunit [K03585]
ISN74_10585: efflux RND transporter permease subunit [K18138]
ISN74_12515: multidrug efflux RND transporter permease subunit [K18138]
ISN74_14275: efflux RND transporter permease subunit [K18138]
ISN74_17450: efflux RND transporter permease subunit [K18138]
ISN74_20000: efflux RND transporter permease subunit [K18138]
ISN74_03235: efflux transporter outer membrane subunit [K18139]
ISN74_06560: efflux transporter outer membrane subunit [K18139]
ISN74_12480: efflux transporter outer membrane subunit [K18139]
ISN74_17440: efflux transporter outer membrane subunit [K18139]
ISN74_19990: efflux transporter outer membrane subunit [K18139]
ISN74_20030: efflux transporter outer membrane subunit [K18139]
ISN74_01985: TolC family outer membrane protein [K12340]
ISN74_09450: TolC family protein [K12340]
ISN74_15655: penicillin-binding protein 1A [K05366; EC 2.4.99.28, 3.4.16.4]
mrdA (ISN74_16555): penicillin-binding protein 2 [K05515; EC 3.4.16.4]
ISN74_02375: penicillin-binding protein 2 [K03587; EC 3.4.16.4]
bla (ISN74_10625): subclass B3 metallo-beta-lactamase [K17837; EC 3.5.2.6]

Modules complete in this genome
beta-Lactam resistance, Bla system (M00627)
